Target: A6HWX2
Organism: Rattus norvegicus (translated from human by orthology)
Identifier: A6HWX2

Regulation collected from pathway and interaction resources:
Foxp3 regulates transcription of A6HWX2 [HTRIdb; PMID 20554955]
Rbpj represses transcription of A6HWX2 [TFactS; PMID 15979417]